L-arginine degradation via AST pathway in Croceicoccus naphthovorans

Class: Amino-acid degradation. Proteins placed by automatic annotation (unreviewed entries).

Sub-pathway: L-glutamate and succinate from L-arginine
Step 2 of 5: N-succinylarginine dihydrolase (EC 3.5.3.23). Genes: astB (AB433_03010, A0A0G3XEZ8)
  N(2)-succinyl-L-arginine + 2 H2O + 2 H(+) = N(2)-succinyl-L-ornithine + 2 NH4(+) + CO2 [RHEA:19533]
